Organism: Daucus carota
Source: MapMan bin assignment (PLAZA 5.0)

Genes assigned to this bin (1):
- DCAR_019683

MapMan bin: Protein modification > glycosylation > N-linked glycosylation > complex N-glycan maturation > N-acetylglucosaminyltransferase (GnT-II)
Identifier: 18.1.1.6.6
Parent bin: Protein modification > glycosylation > N-linked glycosylation > complex N-glycan maturation
